A KEGG organism pathway
Organism: Crocosphaera watsonii (Prokaryotes > Bacteria > Cyanobacteriota > Crocosphaera)
The steps and any description are KEGG's general ones. This genome's genes are matched to them by orthology.

Reaction sequence 1 (genes listed for only part of it):
(1) D-Glucose 1-phosphate => dTDP-glucose. Reaction R02328. No gene is listed for this step.
(2) dTDP-glucose => dTDP-4-oxo-6-deoxy-D-glucose. dTDP-glucose <=> dTDP-4-oxo-6-deoxy-D-glucose + H2O (R06513, EC 4.2.1.46). Catalysed by dTDP-glucose 4,6-dehydratase: CwatDRAFT_4273.
(3) dTDP-4-oxo-6-deoxy-D-glucose <=> dTDP-4-dehydro-beta-L-rhamnose (R06514, EC 5.1.3.13). Catalysed by dTDP-4-dehydrorhamnose 3,5-epimerase: CwatDRAFT_6117.
(4) dTDP-4-dehydro-beta-L-rhamnose => dTDP-L-rhamnose. dTDP-L-rhamnose + NADP+ <=> dTDP-4-dehydro-beta-L-rhamnose + NADPH + H+ (R02777, EC 1.1.1.133). Catalysed by dTDP-4-dehydrorhamnose reductase: CwatDRAFT_6163.

The pathway described above: Polyketide sugar unit biosynthesis - Crocosphaera watsonii
KEGG pathway cwa00523
Class: Metabolism > Metabolism of terpenoids and polyketides
